EMBL GEMs Mycoplasma alkalescens 14918: genome-scale metabolic model of Mycoplasma alkalescens 14918
Built automatically with CarveMe from the RefSeq genome (Machado et al. 2018, PMID 30192979).

The model has 542 reactions, 462 metabolites and 81 genes. Metabolites by compartment: cytosol 323, extracellular space 78, periplasm 61.
The model file names no subsystems; reactions are grouped by the subsystem or pathway that their identifiers have in BiGG, VMH, KEGG or MetaCyc, so a group may be only a fragment of its pathway.

Subsystems (reactions, genes):
- Exchange and demand reactions: 78, 0
- Glycerophospholipid metabolism: 59, 6
- Nucleotide Salvage Pathway: 51, 15
- Transport, Inner Membrane: 41, 2
- Transport: 35, 4
- Alternate Carbon Metabolism: 29, 9
- Cofactor and Prosthetic Group Biosynthesis: 29, 10
- Transport, extracellular: 28, 3
- Glycolysis / Gluconeogenesis: 18, 16
- Inorganic Ion Transport and Metabolism: 17, 2
- Cell Envelope Biosynthesis: 13, 0
- Transport, Outer Membrane Porin: 12, 0
- Purine and Pyrimidine Biosynthesis: 11, 2
- Membrane Lipid Metabolism: 7, 0
- Fatty acid synthesis: 7, 0
- Pentose phosphate pathway: 7, 4
- Pyruvate metabolism: 6, 3
- Folate Metabolism: 6, 2
- Glycine and Serine Metabolism: 5, 2
- Reactions with no subsystem: 5, 1
- Methionine Metabolism: 4, 2
- Transport, Outer Membrane: 4, 0
- Citric Acid Cycle: 3, 0
- Butanoate metabolism: 3, 1
- Sterol Biosynthesis: 3, 0
- Valine, leucine and isoleucine degradation: 3, 4
- Nucleotide Metabolism: 2, 1
- Nucleotides: 2, 1
- TCA cycle: 2, 2
- Cysteine Metabolism: 2, 2
- Arginine and proline metabolism: 2, 2
- Aromatic Compound degradation: 2, 0
- Oxidative Phosphorylation: 2, 3
- Nitrogen metabolism: 2, 1
- Fatty Acid Metabolism: 2, 0
- Glycine, serine and threonine metabolism: 2, 4
- Energy Metabolism: 2, 0
- Nucleotides and nucleic acids: 2, 0
- NAD Metabolism: 2, 2
- Histidine metabolism: 2, 1
- Biomass and maintenance functions: 2, 3
- Anaplerotic Reactions: 2, 1
- Glycine, serine, alanine, and threonine metabolism: 2, 1
- 2PG transport: 1, 0
- 3PG transport: 1, 0
- IMP Biosynthesis: 1, 0
- Starch metabolism: 1, 1
- Sulfur metabolism: 1, 0
- ARG transport: 1, 0
- ATP-driven transport: 1, 0
- Alanine and Aspartate Metabolism: 1, 0
- Threonine and Lysine Metabolism: 1, 1
- Glycerolipid metabolism: 1, 0
- Fructose and mannose metabolism: 1, 1
- One carbon pool by folate: 1, 0
- Glutamate metabolism: 1, 0
- Glycogen Metabolism: 1, 1
- Central Metabolism: 1, 0
- Starch and sucrose metabolism: 1, 1
- Wood Ljungadhl Pathway: 1, 0
- Nicotinate and nicotinamide metabolism: 1, 1
- Other: 1, 0
- Vitamin B6 metabolism: 1, 0
- Pyridoxine Metabolism: 1, 0
- Pyrimidine metabolism: 1, 1
- Amino acids and related molecules: 1, 0
- Valine, leucine, and isoleucine metabolism: 1, 0

Biomass reaction Biomass reaction: 0.000215957 10-Formyltetrahydrofolate + 0.497466 L-Alanine + 0.000215957 S-Adenosyl-L-methionine + 0.286451 L-Arginine + 0.233442 L-Asparagine + 0.233442 L-Aspartate + 52.4155 ATP + 0.00504062 Calcium + 0.00504062 Chloride + 0.000557809 Coenzyme A + 9.68419e-05 Co2+ + 0.129292 CTP + 0.000686609 Cu2+ + 0.0886878 L-Cysteine + 0.0253397 DATP + 0.0261638 DCTP + 0.0261638 DGTP + 0.0253397 DTTP + 0.000215957 Flavin adenine dinucleotide oxidized + 0.00650293 Fe2+ + 0.00756142 Fe3+ + 0.254849 L-Glutamine + 0.254849 L-Glutamate + 0.59329 Glycine + 0.208303 GTP + 47.0666 H2O + 0.0917461 L-Histidine + 0.281354 L-Isoleucine + 0.189029 Potassium + 0.436303 L-Leucine + 0.332324 L-Lysine + 0.148832 L-Methionine + 0.00840103 Magnesium + 0.000215957 5,10-Methylenetetrahydrofolate + 0.000669178 Mn2+ + 9.68419e-05 Menaquinol 8 + 0.00177318 Nicotinamide adenine dinucleotide + 0.000432883 Nicotinamide adenine dinucleotide phosphate + 0.179414 L-Phenylalanine + 0.214074 L-Proline + 0.000215957 Pyridoxal 5'-phosphate + 0.000215957 Riboflavin + 0.208977 L-Serine + 0.004201 Sulfate + 0.000215957 5,6,7,8-Tetrahydrofolate + 0.000215957 Thiamine diphosphate + 0.245675 L-Threonine + 0.0550478 L-Tryptophan + 0.133541 L-Tyrosine + 0.0968419 Undecaprenyl-diphospho-N-acetylmuramoyl-(N-acetylglucosamine)-L-ala-D-glu-meso-2,6-diaminopimeloyl-D-ala-D-ala + 0.139553 UTP + 0.409798 L-Valine + 0.000330231 Zinc => 52.2462 ADP + 52.2462 H+ + 52.242 Phosphate + 0.749462 Diphosphate